Pathway: Styrene degradation - Pseudomonas frederiksbergensis
KEGG pathway pfk00643
Organism: Pseudomonas frederiksbergensis (Prokaryotes > Bacteria > other Gammaproteobacteria > Pseudomonas)
Projected from a reference pathway through KEGG orthologs, so not all of it need apply to this organism.
Class: Metabolism > Xenobiotics biodegradation and metabolism

Reactions:
Homogentisate => 4-Maleylacetoacetate. Homogentisate + Oxygen <=> 4-Maleylacetoacetate (R02519, EC 1.13.11.5). Catalysed by homogentisate 1,2-dioxygenase: PFAS1_06560.
4-Maleylacetoacetate <=> 4-Fumarylacetoacetate (R03181, EC 5.2.1.2). Catalysed by maleylacetoacetate isomerase: PFAS1_06550.
4-Fumarylacetoacetate => Fumarate + Acetoacetate. Acetoacetate + Fumarate <=> 4-Fumarylacetoacetate + H2O (R01364, EC 3.7.1.2). Catalysed by fumarylacetoacetase: PFAS1_06555.
Acrylic acid => Propenoyl-CoA. Acetyl-CoA + Acrylic acid <=> Acetate + Propenoyl-CoA (R05509, EC 2.8.3.12). Catalysed by glutaconate CoA-transferase, subunit A: PFAS1_18010; glutaconate CoA-transferase, subunit B: PFAS1_18015.
Acrylonitrile => Acrylamide. Acrylamide <=> Acrylonitrile + H2O (R05379, EC 4.2.1.84). Catalysed by nitrile hydratase subunit alpha: PFAS1_24110; nitrile hydratase subunit beta: PFAS1_24105.
Acrylamide => Acrylic acid. Acrylic acid + Ammonia <=> Acrylamide + H2O (R05551, EC 3.5.1.4). Catalysed by amidase: PFAS1_00805, PFAS1_24115.
3-Vinylcatechol => 2-Hydroxy-6-oxoocta-2,4,7-trienoate. 3-Vinylcatechol + Oxygen <=> 2-Hydroxy-6-oxoocta-2,4,7-trienoate (R05404, EC 1.13.11.2). Catalysed by catechol 2,3-dioxygenase: PFAS1_28790.
2-Hydroxy-6-oxoocta-2,4,7-trienoate => Acrylic acid + 2-Hydroxy-2,4-pentadienoate. 2-Hydroxy-6-oxoocta-2,4,7-trienoate + H2O <=> 2-Hydroxy-2,4-pentadienoate + Acrylic acid (R05362, EC 3.7.1.9). Catalysed by 2-hydroxymuconate-semialdehyde hydrolase: PFAS1_28780.
Phenylacetaldehyde => Phenylacetic acid. Phenylacetaldehyde + NAD+ + H2O <=> Phenylacetic acid + NADH + H+ (R02536, EC 1.2.1.39). Catalysed by phenylacetaldehyde dehydrogenase: PFAS1_02690.
Phenylacetonitrile => 2-Phenylacetamide. Phenylacetonitrile + H2O <=> 2-Phenylacetamide (R07854, EC 4.2.1.84). Catalysed by nitrile hydratase subunit alpha: PFAS1_24110; nitrile hydratase subunit beta: PFAS1_24105.
2-Phenylacetamide => Phenylacetic acid. 2-Phenylacetamide + H2O <=> Phenylacetic acid + Ammonia (R02540, EC 3.5.1.4). Catalysed by amidase: PFAS1_00805, PFAS1_24115.
Phenylacetonitrile => Phenylacetic acid. Phenylacetonitrile + 2 H2O <=> Phenylacetic acid + Ammonia (R07855, EC 3.5.5.1). Catalysed by nitrilase: PFAS1_00665, PFAS1_26850, PFAS1_28105.
